Organism: Daphnia hispanica. Proteins placed by automatic annotation (unreviewed entries).

Member: cytochrome-c oxidase (EC 7.1.1.9). Genes: COI (B8XRC4)
  4 Fe(II)-[cytochrome c] + O2 + 8 H(+)(in) = 4 Fe(III)-[cytochrome c] + 2 H2O + 4 H(+)(out) [RHEA:11436]

Pathway: oxidative phosphorylation (energy metabolism) in Daphnia hispanica.
